Peptidoglycan biosynthesis in Stenotrophomonas acidaminiphila

Class: Cell wall biogenesis. Proteins placed by automatic annotation (unreviewed entries).

Member: D-alanine--D-alanine ligase (EC 6.3.2.4). Genes: ddl (AOT14_35060, A0A0R0DXR3)
  2 D-alanine + ATP = D-alanyl-D-alanine + ADP + phosphate + H(+) [RHEA:11224]
Member: UDP-N-acetylmuramate dehydrogenase (EC 1.3.1.98). Genes: murB (AOT14_20990, A0A0S1B0E6)
  UDP-N-acetyl-alpha-D-muramate + NADP(+) = UDP-N-acetyl-3-O-(1-carboxyvinyl)-alpha-D-glucosamine + NADPH + H(+) [RHEA:12248]
Member: UDP-N-acetylmuramoyl-L-alanine--D-glutamate ligase (EC 6.3.2.9); UDP-N-acetylmuramoyl-L-alanine--L-glutamate ligase (EC 6.3.2.53). Genes: murD (AOT14_11460, A0A0S1AXK6)
  UDP-N-acetyl-alpha-D-muramoyl-L-alanine + D-glutamate + ATP = UDP-N-acetyl-alpha-D-muramoyl-L-alanyl-D-glutamate + ADP + phosphate + H(+) [RHEA:16429]
  UDP-N-acetyl-alpha-D-muramoyl-L-alanine + L-glutamate + ATP = UDP-N-acetyl-alpha-D-muramoyl-L-alanyl-L-glutamate + ADP + phosphate + H(+) [RHEA:58816]
Member: UDP-N-acetylglucosamine 1-carboxyvinyltransferase (EC 2.5.1.7). Genes: murA (AOT14_10710, A0A0S1AXN4)
  phosphoenolpyruvate + UDP-N-acetyl-alpha-D-glucosamine = UDP-N-acetyl-3-O-(1-carboxyvinyl)-alpha-D-glucosamine + phosphate [RHEA:18681]
Member: UDP-N-acetylmuramate--L-alanine ligase (EC 6.3.2.8). Genes: murC (AOT14_29970, A0A0R0E1Z0)
  UDP-N-acetyl-alpha-D-muramate + L-alanine + ATP = UDP-N-acetyl-alpha-D-muramoyl-L-alanine + ADP + phosphate + H(+) [RHEA:23372]
Member: UDP-N-acetylmuramoyl-L-alanyl-D-glutamate--2,6-diaminopimelate ligase (EC 6.3.2.13). Genes: murE (AOT14_30020, A0A0S1B2U5)
  UDP-N-acetyl-alpha-D-muramoyl-L-alanyl-D-glutamate + meso-2,6-diaminopimelate + ATP = UDP-N-acetyl-alpha-D-muramoyl-L-alanyl-gamma-D-glutamyl-meso-2,6-diaminopimelate + ADP + phosphate + H(+) [RHEA:23676]
Member: peptidoglycan glycosyltransferase (EC 2.4.99.28). Genes: ftsW (AOT14_29990, A0A0R0DQ45), mrdB (AOT14_06900, A0A0S1AWH8), mrcB (AOT14_11370, A0A0S1AXK4), pbpC (AOT14_26160, A0A0S1B1L7), mtgA (AOT14_26540, A0A0S1B1S2), mrcA (AOT14_28260, A0A0S1B2A4)
  [GlcNAc-(1->4)-Mur2Ac(oyl-L-Ala-gamma-D-Glu-L-Lys-D-Ala-D-Ala)](n)-di-trans,octa-cis-undecaprenyl diphosphate + beta-D-GlcNAc-(1->4)-Mur2Ac(oyl-L-Ala-gamma-D-Glu-L-Lys-D-Ala-D-Ala)-di-trans,octa-cis-undecaprenyl diphosphate = [GlcNAc-(1->4)-Mur2Ac(oyl-L-Ala-gamma-D-Glu-L-Lys-D-Ala-D-Ala)](n+1)-di-trans,octa-cis-undecaprenyl diphosphate + di-trans,octa-cis-undecaprenyl diphosphate + H(+) [RHEA:23708]
Member: UDP-N-acetylmuramoyl-tripeptide--D-alanyl-D-alanine ligase (EC 6.3.2.10). Genes: murF (AOT14_30010, A0A0R0E1S8)
  D-alanyl-D-alanine + UDP-N-acetyl-alpha-D-muramoyl-L-alanyl-gamma-D-glutamyl-meso-2,6-diaminopimelate + ATP = UDP-N-acetyl-alpha-D-muramoyl-L-alanyl-gamma-D-glutamyl-meso-2,6-diaminopimeloyl-D-alanyl-D-alanine + ADP + phosphate + H(+) [RHEA:28374]
Member: phospho-N-acetylmuramoyl-pentapeptide-transferase (EC 2.7.8.13). Genes: mraY (AOT14_30000, A0A0R0DQH1)
  UDP-N-acetyl-alpha-D-muramoyl-L-alanyl-gamma-D-glutamyl-meso-2,6-diaminopimeloyl-D-alanyl-D-alanine + di-trans,octa-cis-undecaprenyl phosphate = di-trans,octa-cis-undecaprenyl diphospho-N-acetyl-alpha-D-muramoyl-L-alanyl-D-glutamyl-meso-2,6-diaminopimeloyl-D-alanyl-D-alanine + UMP [RHEA:28386]
Member: undecaprenyldiphospho-muramoylpentapeptide beta-N-acetylglucosaminyltransferase (EC 2.4.1.227). Genes: murG (AOT14_29980, A0A0S1B2T7)
  di-trans,octa-cis-undecaprenyl diphospho-N-acetyl-alpha-D-muramoyl-L-alanyl-D-glutamyl-meso-2,6-diaminopimeloyl-D-alanyl-D-alanine + UDP-N-acetyl-alpha-D-glucosamine = di-trans,octa-cis-undecaprenyl diphospho-[N-acetyl-alpha-D-glucosaminyl-(1->4)]-N-acetyl-alpha-D-muramoyl-L-alanyl-D-glutamyl-meso-2,6-diaminopimeloyl-D-alanyl-D-alanine + UDP + H(+) [RHEA:31227]
Member: UDP-N-acetyl-alpha-D-muramoyl-L-alanyl-L-glutamate epimerase (EC 5.1.1.23). Genes: murL (AOT14_11450, A0A0S1AXT1)
  UDP-N-acetyl-alpha-D-muramoyl-L-alanyl-L-glutamate + ATP + H2O = UDP-N-acetyl-alpha-D-muramoyl-L-alanyl-D-glutamate + AMP + diphosphate + H(+) [RHEA:58812]
Other members. Genes: dacC (AOT14_06930, A0A0R0DT27), ftsI (AOT14_30030, A0A0R0E2S1), mrdA (AOT14_06890, A0A0S1AWG3), mviN (AOT14_12130, A0A0S1AXY1)
